A KEGG organism pathway
Organism: Methylobacterium oryzae (Prokaryotes > Bacteria > Alphaproteobacteria > Methylobacterium)
The steps and any description are KEGG's general ones. This genome's genes are matched to them by orthology.

## Reaction sequence 1
(1) Palmitoyl-CoA => trans-Hexadec-2-enoyl-CoA. Palmitoyl-CoA + FAD <=> trans-Hexadec-2-enoyl-CoA + FADH2 (R01279, EC 1.3.8.7). Catalysed by acyl-CoA dehydrogenase: MOC_0193, MOC_5111, MOC_2223, MOC_3217.
(2) trans-Hexadec-2-enoyl-CoA <=> (S)-3-Hydroxyhexadecanoyl-CoA. (S)-3-Hydroxyhexadecanoyl-CoA <=> trans-Hexadec-2-enoyl-CoA + H2O (R04738, EC 4.2.1.17). Catalysed by enoyl-CoA hydratase: MOC_4329; 3-hydroxyacyl-CoA dehydrogenase / enoyl-CoA hydratase / 3-hydroxybutyryl-CoA epimerase: MOC_0005.
(3) (S)-3-Hydroxyhexadecanoyl-CoA <=> 3-Oxopalmitoyl-CoA. (S)-3-Hydroxyhexadecanoyl-CoA + NAD+ <=> 3-Oxopalmitoyl-CoA + NADH + H+ (R04737, EC 1.1.1.35). Catalysed by 3-hydroxyacyl-CoA dehydrogenase / enoyl-CoA hydratase / 3-hydroxybutyryl-CoA epimerase: MOC_0005; 3-hydroxyacyl-CoA dehydrogenase: MOC_1277, MOC_3767.
(4) 3-Oxopalmitoyl-CoA <=> Tetradecanoyl-CoA + Acetyl-CoA. Tetradecanoyl-CoA + Acetyl-CoA <=> CoA + 3-Oxopalmitoyl-CoA (R03991, EC 2.3.1.16). Catalysed by acetyl-CoA acyltransferase: MOC_3766.
(5) Tetradecanoyl-CoA => trans-Tetradec-2-enoyl-CoA. Tetradecanoyl-CoA + FAD <=> trans-Tetradec-2-enoyl-CoA + FADH2 (R03990, EC 1.3.8.7). Catalysed by acyl-CoA dehydrogenase: MOC_0193, MOC_5111, MOC_2223, MOC_3217.
(6) trans-Tetradec-2-enoyl-CoA <=> (S)-3-Hydroxytetradecanoyl-CoA. (S)-3-Hydroxytetradecanoyl-CoA <=> trans-Tetradec-2-enoyl-CoA + H2O (R04740, EC 4.2.1.17). Catalysed by enoyl-CoA hydratase: MOC_4329; 3-hydroxyacyl-CoA dehydrogenase / enoyl-CoA hydratase / 3-hydroxybutyryl-CoA epimerase: MOC_0005.
(7) (S)-3-Hydroxytetradecanoyl-CoA <=> 3-Oxotetradecanoyl-CoA. (S)-3-Hydroxytetradecanoyl-CoA + NAD+ <=> 3-Oxotetradecanoyl-CoA + NADH (R04739, EC 1.1.1.35). Catalysed by 3-hydroxyacyl-CoA dehydrogenase / enoyl-CoA hydratase / 3-hydroxybutyryl-CoA epimerase: MOC_0005; 3-hydroxyacyl-CoA dehydrogenase: MOC_1277, MOC_3767.
(8) 3-Oxotetradecanoyl-CoA <=> Lauroyl-CoA + Acetyl-CoA. Lauroyl-CoA + Acetyl-CoA <=> CoA + 3-Oxotetradecanoyl-CoA (R03858, EC 2.3.1.16). Catalysed by acetyl-CoA acyltransferase: MOC_3766.
(9) Lauroyl-CoA => 2-trans-Dodecenoyl-CoA. Lauroyl-CoA + FAD <=> 2-trans-Dodecenoyl-CoA + FADH2 (R03857, EC 1.3.8.7). Catalysed by acyl-CoA dehydrogenase: MOC_0193, MOC_5111, MOC_2223, MOC_3217.
(10) 2-trans-Dodecenoyl-CoA <=> (S)-3-Hydroxydodecanoyl-CoA. (S)-3-Hydroxydodecanoyl-CoA <=> 2-trans-Dodecenoyl-CoA + H2O (R04170, EC 4.2.1.17). Catalysed by enoyl-CoA hydratase: MOC_4329; 3-hydroxyacyl-CoA dehydrogenase / enoyl-CoA hydratase / 3-hydroxybutyryl-CoA epimerase: MOC_0005.
(11) (S)-3-Hydroxydodecanoyl-CoA <=> 3-Oxododecanoyl-CoA. (S)-3-Hydroxydodecanoyl-CoA + NAD+ <=> 3-Oxododecanoyl-CoA + NADH + H+ (R04741, EC 1.1.1.35). Catalysed by 3-hydroxyacyl-CoA dehydrogenase / enoyl-CoA hydratase / 3-hydroxybutyryl-CoA epimerase: MOC_0005; 3-hydroxyacyl-CoA dehydrogenase: MOC_1277, MOC_3767.
(12) 3-Oxododecanoyl-CoA <=> Decanoyl-CoA + Acetyl-CoA. Decanoyl-CoA + Acetyl-CoA <=> CoA + 3-Oxododecanoyl-CoA (R04742, EC 2.3.1.16). Catalysed by acetyl-CoA acyltransferase: MOC_3766.
(13) Decanoyl-CoA => trans-Dec-2-enoyl-CoA. Decanoyl-CoA + FAD <=> trans-Dec-2-enoyl-CoA + FADH2 (R04754, EC 1.3.8.7). Catalysed by acyl-CoA dehydrogenase: MOC_0193, MOC_5111, MOC_2223, MOC_3217.
(14) trans-Dec-2-enoyl-CoA <=> (S)-Hydroxydecanoyl-CoA. (S)-Hydroxydecanoyl-CoA <=> trans-Dec-2-enoyl-CoA + H2O (R04744, EC 4.2.1.17). Catalysed by enoyl-CoA hydratase: MOC_4329; 3-hydroxyacyl-CoA dehydrogenase / enoyl-CoA hydratase / 3-hydroxybutyryl-CoA epimerase: MOC_0005.
(15) (S)-Hydroxydecanoyl-CoA <=> 3-Oxodecanoyl-CoA. (S)-Hydroxydecanoyl-CoA + NAD+ <=> 3-Oxodecanoyl-CoA + NADH + H+ (R04743, EC 1.1.1.35). Catalysed by 3-hydroxyacyl-CoA dehydrogenase: MOC_1277, MOC_3767.
(16) 3-Oxodecanoyl-CoA <=> Octanoyl-CoA + Acetyl-CoA. Octanoyl-CoA + Acetyl-CoA <=> CoA + 3-Oxodecanoyl-CoA (R03778, EC 2.3.1.16). Catalysed by acetyl-CoA acyltransferase: MOC_3766.
(17) Octanoyl-CoA => trans-Oct-2-enoyl-CoA. Octanoyl-CoA + FAD <=> trans-Oct-2-enoyl-CoA + FADH2 (R03777, EC 1.3.8.7). Catalysed by acyl-CoA dehydrogenase: MOC_0193, MOC_5111, MOC_2223, MOC_3217.
(18) trans-Oct-2-enoyl-CoA <=> (S)-3-Hydroxyoctanoyl-CoA. (S)-3-Hydroxyoctanoyl-CoA <=> trans-Oct-2-enoyl-CoA + H2O (R04746, EC 4.2.1.17). Catalysed by enoyl-CoA hydratase: MOC_4329; 3-hydroxyacyl-CoA dehydrogenase / enoyl-CoA hydratase / 3-hydroxybutyryl-CoA epimerase: MOC_0005.
(19) (S)-3-Hydroxyoctanoyl-CoA <=> 3-Oxooctanoyl-CoA. (S)-3-Hydroxyoctanoyl-CoA + NAD+ <=> 3-Oxooctanoyl-CoA + NADH + H+ (R04745, EC 1.1.1.35). Catalysed by 3-hydroxyacyl-CoA dehydrogenase / enoyl-CoA hydratase / 3-hydroxybutyryl-CoA epimerase: MOC_0005; 3-hydroxyacyl-CoA dehydrogenase: MOC_1277, MOC_3767.
(20) 3-Oxooctanoyl-CoA <=> Hexanoyl-CoA + Acetyl-CoA. Hexanoyl-CoA + Acetyl-CoA <=> CoA + 3-Oxooctanoyl-CoA (R04747, EC 2.3.1.16). Catalysed by acetyl-CoA acyltransferase: MOC_3766.
(21) Hexanoyl-CoA => trans-Hex-2-enoyl-CoA. Hexanoyl-CoA + FAD <=> trans-Hex-2-enoyl-CoA + FADH2 (R04751, EC 1.3.8.7). Catalysed by acyl-CoA dehydrogenase: MOC_0193, MOC_5111, MOC_2223, MOC_3217.
(22) trans-Hex-2-enoyl-CoA <=> (S)-Hydroxyhexanoyl-CoA. (S)-Hydroxyhexanoyl-CoA <=> trans-Hex-2-enoyl-CoA + H2O (R04749, EC 4.2.1.17). Catalysed by enoyl-CoA hydratase: MOC_4329; 3-hydroxyacyl-CoA dehydrogenase / enoyl-CoA hydratase / 3-hydroxybutyryl-CoA epimerase: MOC_0005.
(23) (S)-Hydroxyhexanoyl-CoA <=> 3-Oxohexanoyl-CoA. (S)-Hydroxyhexanoyl-CoA + NAD+ <=> 3-Oxohexanoyl-CoA + NADH + H+ (R04748, EC 1.1.1.35). Catalysed by 3-hydroxyacyl-CoA dehydrogenase / enoyl-CoA hydratase / 3-hydroxybutyryl-CoA epimerase: MOC_0005; 3-hydroxyacyl-CoA dehydrogenase: MOC_1277, MOC_3767.
(24) 3-Oxohexanoyl-CoA <=> Butanoyl-CoA + Acetyl-CoA. Acetyl-CoA + Butanoyl-CoA <=> CoA + 3-Oxohexanoyl-CoA (R01177, EC 2.3.1.16, 2.3.1.9). Catalysed by acetyl-CoA C-acetyltransferase: MOC_5827, MOC_5112, MOC_0002, MOC_1279, MOC_0868, MOC_1611; acetyl-CoA acyltransferase: MOC_3766.
(25) Butanoyl-CoA => Crotonoyl-CoA. Butanoyl-CoA + FAD <=> FADH2 + Crotonoyl-CoA (R01175, EC 1.3.8.7). Catalysed by acyl-CoA dehydrogenase: MOC_0193, MOC_5111, MOC_2223, MOC_3217.
(26) Crotonoyl-CoA <=> (S)-3-Hydroxybutanoyl-CoA. (S)-3-Hydroxybutanoyl-CoA <=> Crotonoyl-CoA + H2O (R03026, EC 4.2.1.17). Catalysed by enoyl-CoA hydratase: MOC_4329; 3-hydroxyacyl-CoA dehydrogenase / enoyl-CoA hydratase / 3-hydroxybutyryl-CoA epimerase: MOC_0005.
(27) (S)-3-Hydroxybutanoyl-CoA <=> Acetoacetyl-CoA. (S)-3-Hydroxybutanoyl-CoA + NAD+ <=> Acetoacetyl-CoA + NADH + H+ (R01975, EC 1.1.1.35). Catalysed by 3-hydroxyacyl-CoA dehydrogenase / enoyl-CoA hydratase / 3-hydroxybutyryl-CoA epimerase: MOC_0005; 3-hydroxyacyl-CoA dehydrogenase: MOC_1277, MOC_3767.
(28) Acetoacetyl-CoA <=> Acetyl-CoA. 2 Acetyl-CoA <=> CoA + Acetoacetyl-CoA (R00238, EC 2.3.1.16, 2.3.1.9). Catalysed by acetyl-CoA C-acetyltransferase: MOC_5827, MOC_5112, MOC_0002, MOC_1279, MOC_0868, MOC_1611; acetyl-CoA acyltransferase: MOC_3766.

## Further reactions
* Hexadecanoic acid <=> Palmitoyl-CoA. ATP + Hexadecanoic acid + CoA <=> AMP + Palmitoyl-CoA + Diphosphate (R01280, EC 6.2.1.3). Catalysed by long-chain-fatty-acid---CoA ligase: MOC_0264, MOC_0716.
* (S)-3-Hydroxybutanoyl-CoA <=> (R)-3-Hydroxybutanoyl-CoA (R03276, EC 5.1.2.3). Catalysed by 3-hydroxyacyl-CoA dehydrogenase / enoyl-CoA hydratase / 3-hydroxybutyryl-CoA epimerase: MOC_0005.
* Acyl-carrier protein + Long-chain fatty acid <=> Long-chain acyl-[acyl-carrier protein]. ATP + Long-chain fatty acid + Acyl-carrier protein <=> AMP + Diphosphate + Long-chain acyl-[acyl-carrier protein] (R01406, EC 6.2.1.20). Catalysed by acyl-[acyl-carrier-protein]-phospholipid O-acyltransferase / long-chain-fatty-acid--[acyl-carrier-protein] ligase: MOC_1124.
* Glutaryl-CoA => Crotonoyl-CoA. Glutaryl-CoA + FAD <=> FADH2 + Crotonoyl-CoA + CO2 (R02487, EC 1.3.8.6). Catalysed by glutaryl-CoA dehydrogenase: MOC_5802.
* Primary alcohol <=> Aldehyde. Primary alcohol + NAD+ <=> Aldehyde + NADH + H+ (R00623, EC 1.1.1.1). Catalysed by S-(hydroxymethyl)glutathione dehydrogenase / alcohol dehydrogenase: MOC_0294; alcohol dehydrogenase, propanol-preferring: MOC_4605.
* Aldehyde <=> Fatty acid. Aldehyde + NAD+ + H2O <=> Fatty acid + NADH + H+ (R00631, EC 1.2.1.3). Catalysed by aldehyde dehydrogenase (NAD+): MOC_5534.
* Oxidized rubredoxin => Reduced rubredoxin. 2 Reduced rubredoxin + NAD+ + H+ <=> 2 Oxidized rubredoxin + NADH (R02000, EC 1.18.1.1, 1.18.1.3). Catalysed by 3-phenylpropionate/trans-cinnamate dioxygenase ferredoxin reductase component: MOC_4083, MOC_2232; rubredoxin---NAD+ reductase: MOC_5231.

Name of this pathway: Fatty acid degradation - Methylobacterium oryzae
KEGG pathway mor00071
Class: Metabolism > Lipid metabolism

## Modules complete in this genome
* beta-Oxidation, acyl-CoA synthesis (M00086)
* beta-Oxidation (M00087)
